MapMan bin: Protein biosynthesis > mRNA quality control > Exon Junction complex (EJC) > peripheral components > component PININ
Species: Arabidopsis thaliana
Database: MapMan bin assignment (PLAZA 5.0)
Identifier: 17.3.1.2.5
Parent bin: Protein biosynthesis > mRNA quality control > Exon Junction complex (EJC) > peripheral components

Genes assigned to this bin (1):
- AT1G15200 (protein-protein interaction regulator family protein)
